# Bacterial chemotaxis - Polynucleobacter sp. SHI2
KEGG pathway poly02030
Organism: Polynucleobacter sp. SHI2 (Prokaryotes > Bacteria > Betaproteobacteria > Polynucleobacter)
Projected from a reference pathway through KEGG orthologs, so not all of it need apply to this organism.
Class: Cellular Processes > Cell motility

Interactions and regulation (reference wiring, genes placed by orthology)
Key: -> activation, -| inhibition, => induced expression, =| repressed expression, --- binding, -+- dissociation, ..> indirect effect, -/- lost interaction, ... state change.
the complex of fliN + fliM + fliG ..> the complex of motA/motA-1 + motB_1/motB_2
D-Ribose -> PSHI2_04770 [rbsB]

Genes
fliG (PSHI2_18370): flagellar motor switch protein FliG [K02410]
fliM (PSHI2_18430): flagellar motor switch protein FliM [K02416]
fliN (PSHI2_18440): flagellar motor switch protein FliN [K02417]
motA (PSHI2_18150): (GenBank) flagellar motor protein MotA [K02556]
motA-1 (PSHI2_18690): (GenBank) flagellar motor protein [K02556]
motB_1 (PSHI2_18140): (GenBank) flagellar motor protein MotB [K02557]
motB_2 (PSHI2_18700): (GenBank) flagellar motor protein MotD [K02557]
PSHI2_04770: sugar ABC transporter substrate-binding protein [K10439]
